A KEGG organism pathway
Organism: Mandrillus leucophaeus (drill) (Eukaryotes > Animals > Mammals > Primates)
Derived from the reference map by orthology, which does not show that the pathway is active here.

Interactions and regulation (reference wiring, genes placed by orthology):
- Key: -> activation, -| inhibition, => induced expression, =| repressed expression, --- binding, -+- dissociation, ..> indirect effect, -/- lost interaction, ... state change.
- TLR2 -> MYD88
- MYD88 -> IRAK4/IRAK1
- IRAK4/IRAK1 -> TAB1/TAB2
- NFKB1/RELA -+- NFKBIB/NFKBIA/NFKBIE
- NFKB1/RELA => TNF; IL6
- FAS -> 105544509 [FADD]/105544531 [FADD]
- 105544509 [FADD]/105544531 [FADD] -> CASP8
- CASP8 -> CASP3/105552669 [CASP3]; BID
- BID -> BAX/BAK1
- BAX/BAK1 -> 105533249 [CYC] group (105533249 [CYC], 105553485 [CYC], 105553918 [CYC], 105549520 [CYC]) (indirect effect)
- 105533249 [CYC] group -> APAF1
- APAF1 -> CASP9
- CASP9 -> CASP3/105552669 [CASP3]
- EIF2AK2 -> 105544509 [FADD]/105544531 [FADD]
- RIGI -> MAVS
- MAVS -> the complex of TRAF6 + MAP3K7 + TAB1/TAB2; TRAF3
- the complex of TRAF6 + MAP3K7 + TAB1/TAB2 -> CHUK/IKBKB/IKBKG (phosphorylation)
- CHUK/IKBKB/IKBKG phosphorylates NFKBIB/NFKBIA/NFKBIE
- TRAF3 -> the complex of TBK1 + IKBKE
- the complex of TBK1 + IKBKE -> IRF7; IRF3 (phosphorylation)
- IRF3 => IFNA8 group (IFNA8, IFNA2, IFNA6, 105533798 [IFNA], 105537892 [IFNA], 105537894 [IFNA]); IFNB1
- IRF7 => IFNA8 group; IFNB1
- IFNA2 group (IFNA8, IFNA2, IFNA6, IFNB1, 105533798 [IFNA], 105537892 [IFNA], 105537894 [IFNA]) -> IFNAR1/IFNAR2/105546382 [IFNAR1]
- IFNAR1/IFNAR2/105546382 [IFNAR1] -> JAK1; TYK2
- JAK1 -> the complex of STAT1 + STAT2 + IRF9
- the complex of STAT1 + STAT2 + IRF9 => EIF2AK2; OAS1/OAS3/OAS2; IRF7; CXCL10; ISG15
- TYK2 -> the complex of STAT1 + STAT2 + IRF9
- the complex of TAP1/TAP2 + TAPBP --- the complex of PDIA3 + CALR/105534939 [CALR]
- the complex of PDIA3 + CALR/105534939 [CALR] --- 105533269 [MHC1] group (105533269 [MHC1], 105540194 [MHC1], 105553110 [MHC1], 105533649 [MHC1], 105533654 [MHC1], 105541160 [MHC1], 105554853 [MHC1], 105535298 [MHC1], 105536048 [MHC1], 105550871 [MHC1], 105550892 [MHC1])
- 105533269 [MHC1] group --- B2M
- the complex of SIN3A + SAP30L/SAP30 + CIRSR + NCOR2 + HDAC2/HDAC1 -| RBPJL/RBPJ
- RBPJL/RBPJ => CR2; HES1; FCER2; RUNX3; MYC
- USP7 -> TP53
- TP53 => CDKN1A; GADD45B/GADD45G/GADD45A; BAX; BAK1; DDB2; POLK
- TRAF3/TRAF5 -> PIK3CA group (PIK3CA, PIK3CB, PIK3CD, PIK3R2, PIK3R1, PIK3R3); MAP3K14 (indirect effect)
- MAP3K14 -> CHUK (phosphorylation)
- CHUK -> RELB/NFKB2 (phosphorylation)
- RELB/NFKB2 => FCER2; ENTPD1/ENTPD3/ENTPD8; CD40; CD44; ITGAL; CD58; ICAM1; VIM; TNFAIP3; BCL2
- PIK3CA group -> Phosphatidylinositol-3,4,5-trisphosphate
- Phosphatidylinositol-3,4,5-trisphosphate -> AKT3/AKT1/AKT2
- NFKB1/RELA => FCER2; ENTPD1/ENTPD3/ENTPD8; CD40; CD44; ITGAL; CD58; ICAM1; VIM; TNFAIP3; BCL2
- MDM2 -| TP53 (ubiquitination)
- TRADD -> MAP3K14 (indirect effect)
- TRADD -> the complex of TRAF6 + TAB1/TAB2 + MAP3K7; the complex of TRAF2 + RIPK1
- the complex of TRAF2 + RIPK1 -> MAP2K3/MAP2K6
- MAP2K3/MAP2K6 -> MAPK11 group (MAPK11, MAPK12, MAPK14, MAPK13) (phosphorylation)
- MAPK11 group -> JUN (phosphorylation)
- JUN => FCER2; ENTPD1/ENTPD3/ENTPD8; CD40; CD44; ITGAL; CD58; ICAM1; VIM; TNFAIP3; BCL2
- MAP3K7 -> CHUK/IKBKB/IKBKG; MAP2K4/MAP2K7 (phosphorylation)
- MAP2K4/MAP2K7 -> MAPK8/MAPK10/MAPK9 (phosphorylation)
- MAPK8/MAPK10/MAPK9 -> JUN (phosphorylation)
- NEDD4 -| LYN; SYK (ubiquitination)
- SYK -> PIK3CA group
- PIK3CA group -> RAC1/105546567 [RAC1]
- LYN -> PIK3CA group
- JAK3 -> the complex of STAT1 + STAT3
- SKP2 -| CDKN1B (ubiquitination)
- CDKN1B -| the complex of CDK4/CDK6 + CCND1/CCND2/CCND3; the complex of CDK2 + CCNA2 group (CCNA2, CCNA1, CCNE2, CCNE1)
- the complex of CDK2 + CCNA2 group phosphorylates RB1
- RB1 -+- E2F1/E2F2/E2F3
- the complex of CDK4/CDK6 + CCND1/CCND2/CCND3 phosphorylates RB1
- CDKN1A -| the complex of CDK4/CDK6 + CCND1/CCND2/CCND3; the complex of CDK2 + CCNA2 group
- SKP2 -> RB1 (ubiquitination)
- 105532929 [IGH] group (105532929 [IGH], 105532934 [IGH], 105535254 [IGH], 105535256 [IGH], 105548664 [IGH], 105536925 [IGH], 105537275 [IGH], 105537413 [IGH], 105538227 [IGH]) -> LYN; SYK
- SYK -> the complex of BTK + BLNK
- SYK -> SYK (indirect effect)
- the complex of BTK + BLNK -> PLCG2
- PLCG2 -> D-myo-Inositol 1,4,5-trisphosphate
- LYN -> the complex of BTK + BLNK
- LYN -> LYN (indirect effect)

Genes:
- CR2 (105529635): complement receptor type 2 isoform X1 [K04012]
- CD19 (105541382): B-lymphocyte antigen CD19 isoform X1 [K06465]
- 105540228: HLA class II histocompatibility antigen, DP beta 1 chain isoform X1 [K06752]
- 105540229: HLA class II histocompatibility antigen, DP alpha 1 chain-like [K06752]
- 105540230: LOW QUALITY PROTEIN: RLA class II histocompatibility antigen, DP alpha-1 chain-like [K06752]
- 105553177: HLA class II histocompatibility antigen, DQ alpha 1 chain isoform X1 [K06752]
- 105540670: HLA class II histocompatibility antigen, DQ beta 1 chain isoform X1 [K06752]
- 105536146: HLA class II histocompatibility antigen, DRB1-15 beta chain isoform X1 [K06752]
- 105536147: HLA class II histocompatibility antigen, DRB1-4 beta chain-like [K06752]
- 105536148: HLA class II histocompatibility antigen, DR beta 3 chain-like [K06752]
- 105536618: mamu class II histocompatibility antigen, DR alpha chain isoform X1 [K06752]
- 105537163: HLA class II histocompatibility antigen, DP beta 1 chain-like [K06752]
- 105537709: HLA class II histocompatibility antigen, DQ alpha 2 chain [K06752]
- 105537711: HLA class II histocompatibility antigen, DRB1-1 beta chain isoform X1 [K06752]
- 105537712: HLA class II histocompatibility antigen, DQ beta 1 chain-like [K06752]
- 105531108: HLA class II histocompatibility antigen, DP alpha 1 chain [K06752]
- 105531110: HLA class II histocompatibility antigen, DO alpha chain isoform X1 [K06752]
- 105531112: HLA class II histocompatibility antigen, DM beta chain isoform X1 [K06752]
- 105531113: HLA class II histocompatibility antigen, DM alpha chain isoform X1 [K06752]
- 105531120: HLA class II histocompatibility antigen, DO beta chain [K06752]
- 105531121: HLA class II histocompatibility antigen, DP alpha 1 chain-like [K06752]
- TLR2 (105531455): toll-like receptor 2 [K10159]
- MYD88 (105553429): myeloid differentiation primary response protein MyD88 isoform X1 [K04729]
- IRAK4 (105553446): interleukin-1 receptor-associated kinase 4 isoform X1 [K04733; EC 2.7.11.1]
- IRAK1 (105555370): interleukin-1 receptor-associated kinase 1 [K04730; EC 2.7.11.1]
- TRAF6 (105534673): TNF receptor-associated factor 6 [K03175; EC 2.3.2.27]
- TAB1 (105538854): TGF-beta-activated kinase 1 and MAP3K7-binding protein 1 [K04403]
- TAB2 (105528775): TGF-beta-activated kinase 1 and MAP3K7-binding protein 2 [K04404]
- MAP3K7 (105542756): mitogen-activated protein kinase kinase kinase 7 isoform X1 [K04427; EC 2.7.11.25]
- CHUK (105537745): inhibitor of nuclear factor kappa-B kinase subunit alpha [K04467; EC 2.7.11.10]
- IKBKB (105554929): inhibitor of nuclear factor kappa-B kinase subunit beta [K07209; EC 2.7.11.10]
- IKBKG (105534277): LOW QUALITY PROTEIN: NF-kappa-B essential modulator [K07210]
- NFKBIA (105550156): NF-kappa-B inhibitor alpha isoform X1 [K04734]
- NFKB1 (105548314): nuclear factor NF-kappa-B p105 subunit isoform X1 [K02580]
- RELA (105528449): transcription factor p65 isoform X1 [K04735]
- TNF (105554159): tumor necrosis factor [K03156]
- IL6 (105534984): interleukin-6 isoform X1 [K05405]
- RIGI (105539630): probable ATP-dependent RNA helicase DDX58 [K12646; EC 5.6.2.6]
- MAVS (105535879): mitochondrial antiviral-signaling protein isoform X1 [K12648]
- TRAF3 (105547858): TNF receptor-associated factor 3 isoform X1 [K03174]
- TBK1 (105534224): serine/threonine-protein kinase TBK1 [K05410; EC 2.7.11.10]
- IKBKE (105554628): inhibitor of nuclear factor kappa-B kinase subunit epsilon [K07211; EC 2.7.11.10]
- IRF7 (105549339): interferon regulatory factor 7 isoform X1 [K09447]
- IRF3 (105528977): interferon regulatory factor 3 isoform X1 [K05411]
- 105533798: interferon alpha [K05414]
- IFNA8 (105533799): interferon alpha-8 [K05414]
- IFNA2 (105533800): interferon alpha-2 [K05414]
- IFNA6 (105537891): interferon alpha-6 [K05414]
- 105537892: interferon alpha [K05414]
- 105537894: interferon alpha [K05414]
- IFNB1 (105545746): interferon beta [K05415]
- 105546382: interferon receptor 1 [K05130]
- IFNAR1 (105553144): interferon alpha/beta receptor 1 [K05130]
- IFNAR2 (105546376): interferon alpha/beta receptor 2 [K05131]
- JAK1 (105543512): tyrosine-protein kinase JAK1 [K11217; EC 2.7.10.2]
- TYK2 (105549798): non-receptor tyrosine-protein kinase TYK2 isoform X1 [K11219; EC 2.7.10.2]
- STAT1 (105535217): signal transducer and activator of transcription 1-alpha/beta isoform X1 [K11220]
- STAT2 (105529948): signal transducer and activator of transcription 2 isoform X1 [K11221]
- IRF9 (105532728): interferon regulatory factor 9 [K04693]
- EIF2AK2 (105530227): interferon-induced, double-stranded RNA-activated protein kinase isoform X1 [K16195; EC 2.7.11.1]
- OAS1 (105552284): 2'-5'-oligoadenylate synthase 1 isoform X1 [K14216; EC 2.7.7.84]
- OAS3 (105552285): 2'-5'-oligoadenylate synthase 3 [K14216; EC 2.7.7.84]
- OAS2 (105552286): 2'-5'-oligoadenylate synthase 2 [K14216; EC 2.7.7.84]
- CXCL10 (105529115): C-X-C motif chemokine 10 [K12671]
- ISG15 (105555167): ubiquitin-like protein ISG15 [K12159]
- FAS (105552455): tumor necrosis factor receptor superfamily member 6 isoform X1 [K04390]
- 105544509: FAS-associated death domain protein [K02373]
- 105544531: FAS-associated death domain protein [K02373]
- CASP8 (105535422): caspase-8 isoform X1 [K04398; EC 3.4.22.61]
- BID (105542917): BH3-interacting domain death agonist isoform X1 [K04726]
- BCL2L11 (105540034): bcl-2-like protein 11 isoform X1 [K16341]
- BCL2 (105535165): apoptosis regulator Bcl-2 isoform X1 [K02161]
- BAX (105539167): apoptosis regulator BAX isoform X1 [K02159]
- BAK1 (105544178): bcl-2 homologous antagonist/killer isoform X1 [K14021]
- 105533249: cytochrome c-like [K08738]
- 105553485: cytochrome c [K08738]
- 105553918: cytochrome c-like [K08738]
- 105549520: cytochrome c-like [K08738]
- APAF1 (105548296): apoptotic protease-activating factor 1 isoform X1 [K02084]
- CASP9 (105549432): caspase-9 isoform X1 [K04399; EC 3.4.22.62]
- 105552669: caspase 3 [K02187; EC 3.4.22.56]
- CASP3 (105553959): caspase-3 [K02187; EC 3.4.22.56]
- 105533563: uncharacterized protein LOC105533563 [K10785]
- 105546604: uncharacterized protein LOC105546604 [K10785]
- 105546662: uncharacterized protein LOC105546662 [K10785]
- 105546668: uncharacterized protein LOC105546668 [K10785]
- CD3E (105528216): T-cell surface glycoprotein CD3 epsilon chain [K06451]
- CD3G (105528218): LOW QUALITY PROTEIN: T-cell surface glycoprotein CD3 gamma chain [K06452]
- CD3D (105528217): T-cell surface glycoprotein CD3 delta chain isoform X1 [K06450]
- CD247 (105539575): T-cell surface glycoprotein CD3 zeta chain isoform X1 [K06453]
- PSMC2 (105543319): 26S protease regulatory subunit 7 [K03061]
- PSMC1 (105535289): 26S protease regulatory subunit 4 isoform X1 [K03062]
- PSMC4 (105542428): 26S protease regulatory subunit 6B isoform X1 [K03063]
- PSMC6 (105553601): 26S protease regulatory subunit 10B [K03064]
- PSMC3 (105554823): 26S protease regulatory subunit 6A isoform X1 [K03065]
- PSMC5 (105551722): 26S protease regulatory subunit 8 isoform X1 [K03066]
- PSMD2 (105541024): 26S proteasome non-ATPase regulatory subunit 2 [K03028]
- PSMD1 (105552414): 26S proteasome non-ATPase regulatory subunit 1 isoform X1 [K03032]
- PSMD3 (105553052): 26S proteasome non-ATPase regulatory subunit 3 [K03033]
- PSMD12 (105553193): 26S proteasome non-ATPase regulatory subunit 12 isoform X1 [K03035]
- PSMD11 (105548703): 26S proteasome non-ATPase regulatory subunit 11 [K03036]
- PSMD6 (105539886): LOW QUALITY PROTEIN: 26S proteasome non-ATPase regulatory subunit 6 [K03037]
- PSMD7 (105537186): 26S proteasome non-ATPase regulatory subunit 7 [K03038]
- PSMD13 (105530811): 26S proteasome non-ATPase regulatory subunit 13 [K03039]
- PSMD4 (105534732): 26S proteasome non-ATPase regulatory subunit 4 [K03029]
- PSMD14 (105547714): 26S proteasome non-ATPase regulatory subunit 14 [K03030]
- PSMD8 (105534582): 26S proteasome non-ATPase regulatory subunit 8 isoform X1 [K03031]
- ADRM1 (105548358): proteasomal ubiquitin receptor ADRM1 isoform X1 [K06691]
- SEM1 (105535576): 26S proteasome complex subunit DSS1 isoform X1 [K10881]
- TAP1 (105531118): LOW QUALITY PROTEIN: antigen peptide transporter 1 [K05653; EC 7.4.2.14]
- TAP2 (105531116): antigen peptide transporter 2 [K05654; EC 7.4.2.14]
- TAPBP (105544168): tapasin isoform X1 [K08058]
- PDIA3 (105549349): protein disulfide-isomerase A3 [K08056; EC 5.3.4.1]
- 105534939: LOW QUALITY PROTEIN: calreticulin-like [K08057]
- CALR (105550058): calreticulin [K08057]
- 105533269: class I histocompatibility antigen, Gogo-OKO alpha chain [K06751]
- 105540194: LOW QUALITY PROTEIN: HLA class I histocompatibility antigen, B-67 alpha chain-like [K06751]
- 105553110: LOW QUALITY PROTEIN: patr class I histocompatibility antigen, alpha chain E [K06751]
- 105533649: LOW QUALITY PROTEIN: HLA class I histocompatibility antigen, A-30 alpha chain-like [K06751]
- 105533654: LOW QUALITY PROTEIN: HLA class I histocompatibility antigen, A-30 alpha chain-like [K06751]
- 105541160: LOW QUALITY PROTEIN: HLA class I histocompatibility antigen, A-11 alpha chain-like [K06751]
- 105554853: patr class I histocompatibility antigen, A-126 alpha chain-like isoform X1 [K06751]
- 105535298: mamu class I histocompatibility antigen, alpha chain F isoform X1 [K06751]
- 105536048: HLA class I histocompatibility antigen, B-14 alpha chain isoform X1 [K06751]
- 105550871: HLA class I histocompatibility antigen, B-14 alpha chain-like [K06751]
- 105550892: LOW QUALITY PROTEIN: uncharacterized protein LOC105550892 [K06751]
- B2M (105548183): beta-2-microglobulin isoform X1 [K08055]
- SNW1 (105545356): SNW domain-containing protein 1 isoform X1 [K06063]
- SIN3A (105554108): paired amphipathic helix protein Sin3a isoform X1 [K11644]
- HDAC2 (105532430): histone deacetylase 2 isoform X1 [K06067; EC 3.5.1.98]
- HDAC1 (105535063): histone deacetylase 1 isoform X1 [K06067; EC 3.5.1.98]
- NCOR2 (105545851): nuclear receptor corepressor 2 [K06065]
- SAP30L (105540574): histone deacetylase complex subunit SAP30L [K19202]
- SAP30 (105543903): histone deacetylase complex subunit SAP30 isoform X1 [K19202]
- CIRSR (105548051): corepressor interacting with RBPJ 1 [K06066]
- RBPJL (105552087): recombining binding protein suppressor of hairless-like protein isoform X1 [K06053]
- RBPJ (105528556): recombining binding protein suppressor of hairless isoform X1 [K06053]
- HES1 (105540665): transcription factor HES-1 [K06054]
- FCER2 (105541135): low affinity immunoglobulin epsilon Fc receptor isoform X1 [K06468]
- RUNX3 (105538109): runt-related transcription factor 3 isoform X1 [K09279]
- MYC (105537628): myc proto-oncogene protein [K04377]
- USP7 (105542598): ubiquitin carboxyl-terminal hydrolase 7 isoform X1 [K11838; EC 3.4.19.12]
- MDM2 (105537114): E3 ubiquitin-protein ligase Mdm2 isoform X1 [K06643; EC 2.3.2.27]
- TP53 (105549866): cellular tumor antigen p53 isoform X1 [K04451]
- CDKN1A (105544234): LOW QUALITY PROTEIN: cyclin-dependent kinase inhibitor 1 [K06625]
- GADD45B (105551969): growth arrest and DNA damage-inducible protein GADD45 beta isoform X1 [K04402]
- GADD45G (105535934): growth arrest and DNA damage-inducible protein GADD45 gamma [K04402]
- GADD45A (105550104): growth arrest and DNA damage-inducible protein GADD45 alpha isoform X1 [K04402]
- DDB2 (105554817): DNA damage-binding protein 2 isoform X1 [K10140]
- POLK (105551317): DNA polymerase kappa [K03511; EC 2.7.7.7]
- TRAF5 (105536404): TNF receptor-associated factor 5 [K09849]
- PIK3CA (105539923): phosphatidylinositol 4,5-bisphosphate 3-kinase catalytic subunit alpha isoform [K00922; EC 2.7.1.153]
- PIK3CB (105552763): phosphatidylinositol 4,5-bisphosphate 3-kinase catalytic subunit beta isoform [K00922; EC 2.7.1.153]
- PIK3CD (105549588): phosphatidylinositol 4,5-bisphosphate 3-kinase catalytic subunit delta isoform [K00922; EC 2.7.1.153]
- PIK3R2 (105547376): phosphatidylinositol 3-kinase regulatory subunit beta [K02649]
- PIK3R1 (105543389): phosphatidylinositol 3-kinase regulatory subunit alpha isoform X1 [K02649]
- PIK3R3 (105531763): phosphatidylinositol 3-kinase regulatory subunit gamma isoform X1 [K02649]
- AKT3 (105540494): RAC-gamma serine/threonine-protein kinase isoform X1 [K04456; EC 2.7.11.1]
- AKT1 (105541755): RAC-alpha serine/threonine-protein kinase [K04456; EC 2.7.11.1]
- AKT2 (105542359): RAC-beta serine/threonine-protein kinase [K04456; EC 2.7.11.1]
- MAP3K14 (105543832): mitogen-activated protein kinase kinase kinase 14 [K04466; EC 2.7.11.25]
- RELB (105535885): transcription factor RelB [K09253]
- NFKB2 (105537783): nuclear factor NF-kappa-B p100 subunit isoform X1 [K04469]
- TRADD (105551442): tumor necrosis factor receptor type 1-associated DEATH domain protein [K03171]
- NFKBIB (105534635): NF-kappa-B inhibitor beta [K02581]
- NFKBIE (105544355): LOW QUALITY PROTEIN: NF-kappa-B inhibitor epsilon [K05872]
- MAP2K4 (105528792): dual specificity mitogen-activated protein kinase kinase 4 isoform X1 [K04430; EC 2.7.12.2]
- MAP2K7 (105541149): dual specificity mitogen-activated protein kinase kinase 7 [K04431; EC 2.7.12.2]
- MAPK8 (105547365): mitogen-activated protein kinase 8 [K04440; EC 2.7.11.24]
- MAPK10 (105554734): mitogen-activated protein kinase 10 isoform X1 [K04440; EC 2.7.11.24]
- MAPK9 (105537274): mitogen-activated protein kinase 9 isoform X1 [K04440; EC 2.7.11.24]
- TRAF2 (105543266): TNF receptor-associated factor 2 [K03173; EC 2.3.2.27]
- RIPK1 (105542896): receptor-interacting serine/threonine-protein kinase 1 [K02861; EC 2.7.11.1]
- MAP2K3 (105554627): dual specificity mitogen-activated protein kinase kinase 3 isoform X1 [K04432; EC 2.7.12.2]
- MAP2K6 (105544191): dual specificity mitogen-activated protein kinase kinase 6 [K04433; EC 2.7.12.2]
- MAPK11 (105543603): mitogen-activated protein kinase 11 [K04441; EC 2.7.11.24]
- MAPK12 (105543619): mitogen-activated protein kinase 12 [K04441; EC 2.7.11.24]
- MAPK14 (105544221): mitogen-activated protein kinase 14 isoform X1 [K04441; EC 2.7.11.24]
- MAPK13 (105544400): mitogen-activated protein kinase 13 [K04441; EC 2.7.11.24]
- JUN (105534921): transcription factor AP-1 [K04448]
- ENTPD1 (105553792): ectonucleoside triphosphate diphosphohydrolase 1 isoform X1 [K01510; EC 3.6.1.5]
- ENTPD3 (105542665): ectonucleoside triphosphate diphosphohydrolase 3 isoform X1 [K01510; EC 3.6.1.5]
- ENTPD8 (105543296): ectonucleoside triphosphate diphosphohydrolase 8 isoform X1 [K01510; EC 3.6.1.5]
- CD40 (105542289): tumor necrosis factor receptor superfamily member 5 isoform X1 [K03160]
- CD44 (105528692): CD44 antigen isoform X1 [K06256]
- ITGAL (105541493): integrin alpha-L [K05718]
- CD58 (105554377): lymphocyte function-associated antigen 3 isoform X1 [K06492]
- ICAM1 (105549786): intercellular adhesion molecule 1 isoform X1 [K06490]
- VIM (105530523): vimentin isoform X1 [K07606]
- TNFAIP3 (105538539): tumor necrosis factor alpha-induced protein 3 isoform X1 [K11859; EC 3.4.19.12]
- JAK3 (105547548): tyrosine-protein kinase JAK3 [K11218; EC 2.7.10.2]
- STAT3 (105552958): signal transducer and activator of transcription 3 [K04692]
- LYN (105552072): tyrosine-protein kinase Lyn [K05854; EC 2.7.10.2]
- SYK (105547549): tyrosine-protein kinase SYK [K05855; EC 2.7.10.2]
- NEDD4 (105544312): E3 ubiquitin-protein ligase NEDD4 [K10591; EC 2.3.2.26]
- RAC1 (105551438): ras-related C3 botulinum toxin substrate 1 [K04392]
- 105546567: ras-related protein Rac1-like [K04392]
- 105532929: putative V-set and immunoglobulin domain-containing-like protein IGHV4OR15-8 [K06856]
- 105532934: uncharacterized protein LOC105532934 [K06856]
- 105535254: putative V-set and immunoglobulin domain-containing-like protein IGHV4OR15-8 [K06856]
- 105535256: LOW QUALITY PROTEIN: uncharacterized protein LOC105535256 [K06856]
- 105548664: putative V-set and immunoglobulin domain-containing-like protein IGHV4OR15-8 [K06856]
- 105536925: putative V-set and immunoglobulin domain-containing-like protein IGHV4OR15-8 [K06856]
- 105537275: putative V-set and immunoglobulin domain-containing-like protein IGHV4OR15-8 [K06856]
- 105537413: uncharacterized protein LOC105537413 [K06856]
- 105538227: putative V-set and immunoglobulin domain-containing-like protein IGHV4OR15-8 [K06856]
- BTK (105528165): tyrosine-protein kinase BTK isoform X1 [K07370; EC 2.7.10.2]
- BLNK (105553912): B-cell linker protein isoform X1 [K07371]
- PLCG2 (105546817): 1-phosphatidylinositol 4,5-bisphosphate phosphodiesterase gamma-2 [K05859; EC 3.1.4.11]
- SKP2 (105555423): S-phase kinase-associated protein 2 isoform X1 [K03875]
- CDKN1B (105549206): cyclin-dependent kinase inhibitor 1B isoform X1 [K06624]
- CCND1 (105544506): G1/S-specific cyclin-D1 [K04503]
- CCND2 (105551132): G1/S-specific cyclin-D2 isoform X1 [K10151]
- CCND3 (105544297): G1/S-specific cyclin-D3 isoform X1 [K10152]
- CDK4 (105545589): cyclin-dependent kinase 4 isoform X1 [K02089; EC 2.7.11.22]
- CDK6 (105552568): cyclin-dependent kinase 6 [K02091; EC 2.7.11.22]
- CCNA2 (105551507): cyclin-A2 [K06627]
- CCNA1 (105548801): cyclin-A1 [K06627]
- CCNE2 (105538723): G1/S-specific cyclin-E2 isoform X1 [K06626]
- CCNE1 (105550361): G1/S-specific cyclin-E1 isoform X1 [K06626]
- CDK2 (105531943): cyclin-dependent kinase 2 isoform X1 [K02206; EC 2.7.11.22]
- RB1 (105552849): retinoblastoma-associated protein [K06618]
- E2F1 (105528432): transcription factor E2F1 [K17454]
- E2F2 (105538086): transcription factor E2F2 [K09389]
- E2F3 (105552485): transcription factor E2F3 [K06620]

Compounds on the reference map, across all species:
Calcium cation; D-myo-Inositol 1,4,5-trisphosphate; Phosphatidylinositol-3,4,5-trisphosphate

Name of this pathway: Epstein-Barr virus infection - Mandrillus leucophaeus (drill)
KEGG pathway mleu05169
Class: Human Diseases > Infectious disease: viral

Epstein-Barr virus (EBV) is a gamma-herpes virus that widely infects human populations predominantly at an early age but remains mostly asymptomatic. EBV has been linked to a wide spectrum of human malignancies, including nasopharyngeal carcinoma and other hematologic cancers, like Hodgkin's lymphoma, Burkitt's lymphoma (BL), B-cell immunoblastic lymphoma in HIV patients, and posttransplant-associated lymphoproliferative diseases.  EBV has the unique ability to establish life-long latent infection in primary human B lymphocytes. During latent infection, EBV expresses a small subset of genes, including 6 nuclear antigens (EBNA-1, -2, -3A, -3B, -3C, and -LP), 3 latent membrane proteins (LMP-1, -2A, and -2B), 2 small noncoding RNAs (EBER-1 and 2). On the basis of these latent gene expression, three different latency patterns associated with the types of cancers are recognized.

Related pathways:
- Proteasome; MAPK signaling pathway; Calcium signaling pathway; NF-kappa B signaling pathway; Cell cycle; p53 signaling pathway; Apoptosis; Antigen processing and presentation; Toll-like receptor signaling pathway; RIG-I-like receptor signaling pathway; JAK-STAT signaling pathway; B cell receptor signaling pathway
